GMP biosynthesis in Rynchops niger

Class: Purine metabolism. Proteins placed by automatic annotation (unreviewed entries).

Sub-pathway: GMP from XMP (L-Gln route)
Step 1 of 1: GMP synthase (glutamine-hydrolyzing) (EC 6.3.5.2). Genes: Gmps (RYNNIG_R12218, A0A7L1KGD6)
  XMP + L-glutamine + ATP + H2O = GMP + L-glutamate + AMP + diphosphate + 2 H(+) [RHEA:11680]
